A KEGG organism pathway
Organism: Microbulbifer variabilis (Prokaryotes > Bacteria > other Gammaproteobacteria > Microbulbifer)
The steps and any description are KEGG's general ones. This genome's genes are matched to them by orthology.
Only part of this genome's gene assignments is listed here.

[Reactions]
  D-Glucose 1-phosphate => UDP-glucose. UTP + D-Glucose 1-phosphate <=> Diphosphate + UDP-glucose (R00289, EC 2.7.7.9). Catalysed by UTP--glucose-1-phosphate uridylyltransferase: galU (MJO52_02740).
  D-Glucose 1-phosphate <=> D-Glucose 6-phosphate (R08639, EC 5.4.2.2). Catalysed by phosphomannomutase / phosphoglucomutase: MJO52_20830.
  D-Glucose => D-Glucose 6-phosphate. ATP + D-Glucose <=> ADP + D-Glucose 6-phosphate (R00299, EC 2.7.1.2). Catalysed by glucokinase: glk (MJO52_18885).
  alpha,alpha-Trehalose => D-Glucose + beta-D-Glucose 1-phosphate. alpha,alpha-Trehalose + Orthophosphate <=> D-Glucose + beta-D-Glucose 1-phosphate (R02727, EC 2.4.1.64). Catalysed by alpha,alpha-trehalose phosphorylase: MJO52_08490.
  beta-D-Glucose 1-phosphate <=> D-Glucose 6-phosphate (R11310, EC 5.4.2.6). Catalysed by beta-phosphoglucomutase: pgmB (MJO52_08485).
  D-Glucose 6-phosphate <=> D-Fructose 6-phosphate (R00771, EC 5.3.1.9). Catalysed by glucose-6-phosphate isomerase: pgi (MJO52_04695).
  Cellobiose => D-Glucose. Cellobiose + H2O <=> 2 D-Glucose (R00306, EC 3.2.1.21). Catalysed by beta-glucosidase: MJO52_06220.
  Cellodextrin => Cellobiose + D-Glucose. Cellodextrin + (n-2) H2O <=> (n-2) D-Glucose + Cellobiose (R02887, EC 3.2.1.21). Catalysed by beta-glucosidase: MJO52_06220.
  Starch <=> Dextrin + Maltose (R02112, EC 3.2.1.1). Catalysed by alpha-amylase: MJO52_18770, MJO52_18845.
  Maltose => D-Glucose. Maltose + H2O <=> 2 D-Glucose (R00028, EC 3.2.1.20). Catalysed by alpha-glucosidase: MJO52_18620.
  Maltodextrin => Maltose. Maltodextrin + H2O <=> Maltose (R11262, EC 3.2.1.1). Catalysed by alpha-amylase: MJO52_18770, MJO52_18845.
  Sucrose => D-Glucose + D-Fructose. Sucrose + H2O <=> D-Fructose + D-Glucose (R00801, EC 3.2.1.20, 3.2.1.26). Catalysed by alpha-glucosidase: MJO52_18620; beta-fructofuranosidase: MJO52_06995.
  D-Fructose => D-Fructose 6-phosphate. ATP + D-Fructose <=> ADP + D-Fructose 6-phosphate (R00760, EC 2.7.1.4). Catalysed by fructokinase: MJO52_06985.
  Sucrose 6-phosphate => D-Fructose + D-Glucose 6-phosphate. Sucrose 6-phosphate + H2O <=> D-Fructose + D-Glucose 6-phosphate (R03921, EC 3.2.1.26). Catalysed by beta-fructofuranosidase: MJO52_06995.
  beta-D-Glucoside => D-Glucose. beta-D-Glucoside + H2O <=> D-Glucose + ROH (R03527, EC 3.2.1.21). Catalysed by beta-glucosidase: MJO52_06220.

The pathway described above: Starch and sucrose metabolism - Microbulbifer variabilis
KEGG pathway mvb00500
Class: Metabolism > Carbohydrate metabolism
